Gut microbiome atlas model msp_0514: Phenylalanine, tyrosine and tryptophan biosynthesis
Organism: unclassified Lachnospiraceae (metagenomic species pangenome msp_0514)
14 reactions.
The model file names no subsystems; reactions are grouped by the subsystem or pathway that their identifiers have in BiGG, VMH, KEGG or MetaCyc, so a group may be only a fragment of its pathway.

1. L-Serine hydro-lyase (adding indoleglycerol-phosphate), EC 4.2.1.20
   L-Serine + indol → H2O + L-Tryptophan  (cytosol)

2. L-Arogenate hydro-lyase (decarboxylating), EC 4.2.1.51, 4.2.1.91
   H+ + Pretyrosine → H2O + CO2 + L-Phenylalanine  (cytosol)

3. L-Aspartate:2-oxoglutarate aminotransferase, EC 2.6.1.57, 2.6.1.78
   Oxaloacetate + Pretyrosine ⇌ L-Aspartate + Prephenate  (cytosol)

4. Prephenate hydro-lyase (decarboxylating), EC 4.2.1.51, 4.2.1.91
   H+ + Prephenate → H2O + CO2 + Phenylpyruvate  (cytosol)

5. Prephenate:NAD+ oxidoreductase(decarboxylating), EC 1.3.1.12, 1.3.1.43, 1.3.1.52
   NAD + Prephenate → NADH + CO2 + p-hydroxyphenylpyruvate  (cytosol)

6. Phosphoenolpyruvate:D-erythrose-4-phosphate, EC 2.5.1.54, 4.1.2.15
   H2O + Phosphoenolpyruvate + D-Erythrose4-phosphate → Phosphate + H+ + DAHP  (cytosol)

7. 2-Dehydro-3-deoxy-D-arabino-heptonate 7-phosphate phosphate-lyase, EC 4.2.3.4, 4.6.1.3
   DAHP → Phosphate + H+ + 5-Dehydroquinate  (cytosol)

8. 3-Dehydroquinate hydro-lyase, EC 4.2.1.10
   5-Dehydroquinate → H2O + 3-Dehydroshikimate  (cytosol)

9. Shikimate:NADP+ 5-oxidoreductase, EC 1.1.1.25, 1.1.1.282
   NADP + Shikimate ⇌ NADPH + H+ + 3-Dehydroshikimate  (cytosol)

10. (1S,2R)-1-C-(indol-3-yl)glycerol 3-phosphate, EC 4.1.2.8, 4.2.1.20
   Glyceraldehyde3-phosphate + indol → Indoleglycerol phosphate  (cytosol)

11. ATP:shikimate 3-phosphotransferase, EC 2.7.1.71
   ATP + Shikimate → ADP + 3-phosphoshikimate  (cytosol)

12. Phosphoenolpyruvate:3-phosphoshikimate, EC 2.5.1.19
   Phosphoenolpyruvate + 3-phosphoshikimate ⇌ Phosphate + H+ + 5-O--1-Carboxyvinyl-3-phosphoshikimate  (cytosol)

13. 5-O-(1-Carboxyvinyl)-3-phosphoshikimate phosphate-lyase, EC 4.2.3.5
   5-O--1-Carboxyvinyl-3-phosphoshikimate → Phosphate + H+ + Chorismate  (cytosol)

14. Chorismate pyruvatemutase, EC 5.4.99.5
   Chorismate → Prephenate  (cytosol)